DTDP-L-rhamnose biosynthesis in Pseudomonas silesiensis

Class: Carbohydrate biosynthesis. Proteins placed by automatic annotation (unreviewed entries).

Member: dTDP-4-dehydrorhamnose 3,5-epimerase (EC 5.1.3.13). Genes: PMA3_20885 (A0A191YXL2)
  dTDP-4-dehydro-6-deoxy-alpha-D-glucose = dTDP-4-dehydro-beta-L-rhamnose [RHEA:16969]
Member: dTDP-4-dehydrorhamnose reductase (EC 1.1.1.133). Genes: PMA3_27005 (A0A191Z0U9), PMA3_20895 (A0A191Z2N2)
  dTDP-beta-L-rhamnose + NADP(+) = dTDP-4-dehydro-beta-L-rhamnose + NADPH + H(+) [RHEA:21796]
